Nucleocytoplasmic transport - Antechinus flavipes (yellow-footed antechinus)
KEGG pathway afz03013
Organism: Antechinus flavipes (yellow-footed antechinus) (Eukaryotes > Animals > Mammals > other Metatheria)
Derived from the reference map by orthology, which does not show that the pathway is active here.
Class: Genetic Information Processing > Translation

## Genes
127546710: elongation factor 1-alpha 1-like [K03231]
EEF1A2 (127549024): elongation factor 1-alpha 2 [K03231]
EEF1A1 (127561912): elongation factor 1-alpha 1 [K03231]
SENP2 (127563519): sentrin-specific protease 2 (axin associating molecule) [K03345; EC 3.4.22.68]
NMD3 (127552842): 60S ribosomal export protein NMD3 [K07562]
RAN (127545367): GTP-binding nuclear protein Ran [K07936]
TPR (127562793): nucleoprotein TPR [K09291]
UBE2I (127543370): ubiquitin-conjugating enzyme E2 I [K10577]
SUMO1 (127553219): small ubiquitin-related modifier 1 [K12160]
127557680: small ubiquitin-related modifier 2-like [K12160]
127557741: small ubiquitin-related modifier 2-like [K12160]
127560322: small ubiquitin-related modifier 2 [K12160]
SUMO2 (127560480): small ubiquitin-related modifier 2 [K12160]
SUMO3 (127562509): small ubiquitin-related modifier 3 [K12160]
127553514: E3 SUMO-protein ligase RanBP2 [K12172; EC 2.3.2.-]
DDX39B (127561057): ATP-dependent RNA helicase UAP56/SUB2 [K12812; EC 5.6.2.7]
ACIN1 (127551045): apoptotic chromatin condensation inducer in the nucleus [K12875]
RBM8A (127559164): RNA-binding protein 8A [K12876]
MAGOH (127563305): protein mago nashi [K12877]
THOC1 (127543968): THO complex subunit 1 [K12878]
127547476: THO complex subunit 4-like [K12881]
NCBP1 (127560792): nuclear cap-binding protein subunit 1 [K12882]
SNUPN (127551959): snurportin-1 [K13151]
SRRM1 (127555683): serine/arginine repetitive matrix protein 1 [K13171]
THOC5 (127545653): THO complex subunit 5 [K13174]
THOC6 (127542515): THO complex subunit 6 [K13175]
THOC7 (127550882): THO complex subunit 7 [K13176]
SEC13 (127551924): protein SEC13 homolog [K14004]
NXF1 (127541050): nuclear RNA export factor 1 isoform X1 [K14284]
127543153: nuclear RNA export factor 1-like [K14284]
NXT2 (127542544): NTF2-related export protein 2 [K14285]
127542896: NTF2-related export protein 2 [K14285]
127542903: NTF2-related export protein 2-like isoform X1 [K14285]
XPOT (127563978): exportin-T [K14288]
XPO5 (127561782): exportin-5 [K14289]
XPO1 (127548118): exportin-1 isoform X1 [K14290]
PHAX (127560228): phosphorylated adapter RNA export protein [K14291]
KPNB1 (127560251): importin subunit beta-1 [K14293]
PYM1 (127539034): partner of Y14 and mago [K14294]
NUP50 (127538992): nuclear pore complex protein Nup50 [K14295]
NUP153 (127544138): nuclear pore complex protein Nup153 [K14296]
NUP98 (127555268): nuclear pore complex protein Nup98-Nup96 [K14297]
RAE1 (127548950): mRNA export factor [K14298]
SEH1L (127544048): nucleoporin SEH1 isoform X1 [K14299]
NUP133 (127559672): nuclear pore complex protein Nup133 [K14300]
NUP107 (127538678): nuclear pore complex protein Nup107 [K14301]
NUP37 (127537812): nuclear pore complex protein Nup37 [K14302]
NUP160 (127539620): nuclear pore complex protein Nup160 [K14303]
NUP85 (127560479): nuclear pore complex protein Nup85 [K14304]
NUP43 (127562320): nuclear pore complex protein Nup43 [K14305]
NUP62CL (127542332): nuclear pore complex protein Nup62 [K14306]
NUP58 (127554740): nucleoporin p58/p45 [K14307]
NUP54 (127539936): nuclear pore complex protein Nup54 [K14308]
NUP93 (127550738): nuclear pore complex protein Nup93 [K14309]
NUP205 (127539248): nuclear pore complex protein Nup205 [K14310]
NUP188 (127550872): nuclear pore complex protein Nup188 [K14311]
NUP155 (127556698): nuclear pore complex protein Nup155 [K14312]
NUP35 (127554496): nuclear pore complex protein Nup53 [K14313]
NUP210 (127553213): LOW QUALITY PROTEIN: nuclear pore membrane glycoprotein 210 [K14314]
NDC1 (127563294): nucleoporin NDC1 [K14315]
POM121C (127558666): nuclear pore complex protein Nup121 [K14316]
NUP214 (127550909): nuclear pore complex protein Nup214 [K14317]
NUP88 (127558243): nuclear pore complex protein Nup88 [K14318]
RANGAP1 (127538414): Ran GTPase-activating protein 1 [K14319]
AAAS (127538319): aladin [K14320]
NUP42 (127538023): nucleoporin-like protein 2 [K14321]
CASC3 (127560195): protein CASC3 [K14323]
SAP18 (127554754): histone deacetylase complex subunit SAP18 [K14324]
RNPS1 (127543442): RNA-binding protein with serine-rich domain 1 [K14325]
UPF1 (127545177): regulator of nonsense transcripts 1 [K14326; EC 5.6.2.5, 5.6.2.3]
UPF2 (127537938): regulator of nonsense transcripts 2 [K14327]
UPF3A (127553506): regulator of nonsense transcripts 3A isoform X1 [K14328]
KPNA5 (127562135): importin subunit alpha-6 isoform X1 [K15042]
KPNA2 (127560583): importin subunit alpha-1/8 [K15043]
TNPO3 (127539020): transportin-3 [K15436]
CSE1L (127548887): exportin-2 (importin alpha re-exporter) [K18423]
XPO7 (127548307): exportin-7 [K18460]
DDX19B (127547668): ATP-dependent RNA helicase DDX19/DBP5 [K18655; EC 5.6.2.7]
GLE1 (127550856): nucleoporin GLE1 [K18723]
TNPO2 (127544781): transportin-2 [K18727]
IPO8 (127538927): importin-8 [K18755]
IPO4 (127551080): importin-4 [K20221]
IPO5 (127553393): importin-5 [K20222]
IPO7 (127542071): importin-7 [K20223]
IPO9 (127562728): importin-9 [K20224]
TMEM33 (127539770): transmembrane protein 33 [K20724]
KPNA3 (127555200): importin subunit alpha-4 [K23583]
KPNA1 (127554135): importin subunit alpha-5 [K23940]
AHCTF1 (127559557): protein ELYS [K25129]
IPO11 (127557883): importin-11 [K25201]
XPO4 (127554766): exportin-4 [K25203]
XPO6 (127555763): exportin-6 [K25204]
